Organism: Pseudoalteromonas rubra. Proteins placed by automatic annotation (unreviewed entries).

Sub-pathway: ppGpp from GDP
Step 1 of 1: guanosine-3',5'-bis(diphosphate) 3'-diphosphatase (EC 3.1.7.2). Genes: TW77_17280 (A0A0F4QJY3)
  guanosine 3',5'-bis(diphosphate) + H2O = GDP + diphosphate + H(+) [RHEA:14253]

Sub-pathway: ppGpp from GTP
Step 2 of 2: guanosine-5'-triphosphate,3'-diphosphate diphosphatase (EC 3.6.1.40). Genes: gppA (TW77_15280, A0A0F4QIQ5)
  guanosine 3'-diphosphate 5'-triphosphate + H2O = guanosine 3',5'-bis(diphosphate) + phosphate + H(+) [RHEA:13073]

Pathway: ppGpp biosynthesis (purine metabolism) in Pseudoalteromonas rubra.
